L-threonine biosynthesis in Sphingomonas melonis TY

Class: Amino-acid biosynthesis. Proteins placed by automatic annotation (unreviewed entries).

Sub-pathway: L-threonine from L-aspartate
Step 1 of 5: aspartate kinase (EC 2.7.2.4). Genes: AVM11_17230 (A0A175Y3W8)
  L-aspartate + ATP = 4-phospho-L-aspartate + ADP [RHEA:23776]
Step 2 of 5: aspartate-semialdehyde dehydrogenase (EC 1.2.1.11). Genes: asd (AVM11_09995, A0A175XZV1)
  L-aspartate 4-semialdehyde + phosphate + NADP(+) = 4-phospho-L-aspartate + NADPH + H(+) [RHEA:24284]
Step 4 of 5: homoserine kinase (EC 2.7.1.39). Genes: thrB (AVM11_15025, A0A175Y5N7)
  L-homoserine + ATP = O-phospho-L-homoserine + ADP + H(+) [RHEA:13985]
Step 5 of 5: threonine synthase (EC 4.2.3.1). Genes: AVM11_05185 (A0A175Y6Q5)
  O-phospho-L-homoserine + H2O = L-threonine + phosphate [RHEA:10840]

Not placed at a step:
Other members. Genes: AVM11_07755 (A0A175Y182)
